Threonine and Lysine Metabolism in Geodermatophilus ruber DSM 45317
Subsystem of EMBL GEMs Geodermatophilus ruber DSM 45317, a genome-scale metabolic model of Geodermatophilus ruber DSM 45317. It holds 13 reactions and 20 genes.
The model file names no subsystems; reactions are grouped by the subsystem or pathway that their identifiers have in BiGG, VMH, KEGG or MetaCyc, so a group may be only a fragment of its pathway.

reaction | equation | compartment | EC | gene rule | PMID
ASPK: Aspartate kinase | L-Aspartate + ATP <-> 4-Phospho-L-aspartate + ADP | cytosol | 2.7.2.4 | WP_091323278.1 | -
ASAD: Aspartate-semialdehyde dehydrogenase | L-Aspartate 4-semialdehyde + NADP+ + Phosphate <-> 4-Phospho-L-aspartate + H+ + NADPH | cytosol | 1.2.1.11 | WP_091323276.1 | -
ATHRDHr: L-allo-threonine dehydrogenase | L-Allo-threonine + NADP+ <-> L-2-Amino-3-oxobutanoate + H+ + NADPH | cytosol | 1.1.1.381 | WP_091319973.1 | -
HSDy: Homoserine dehydrogenase (NADPH) | L-Homoserine + NADP+ <-> L-Aspartate 4-semialdehyde + H+ + NADPH | cytosol | 1.1.1.3 | WP_091328830.1 | -
DHDPS: Dihydrodipicolinate synthase | L-Aspartate 4-semialdehyde + Pyruvate -> 2,3-Dihydrodipicolinate + H+ + 2 H2O | cytosol | - | WP_091321088.1 | -
DHDPRy: Dihydrodipicolinate reductase (NADPH) | 2,3-Dihydrodipicolinate + H+ + NADPH -> NADP+ + 2,3,4,5-Tetrahydrodipicolinate | cytosol | 1.3.1.26 | WP_091329625.1 | -
THDPS: Tetrahydrodipicolinate succinylase | H2O + Succinyl-CoA + 2,3,4,5-Tetrahydrodipicolinate -> CoA + N-Succinyl-2-L-amino-6-oxoheptanedioate | cytosol | 2.3.1.117 | WP_091323499.1 or WP_091325952.1 or WP_091329769.1 | -
SDPTA: Succinyldiaminopimelate transaminase | 2-Oxoglutarate + N-Succinyl-LL-2,6-diaminoheptanedioate <-> L-Glutamate + N-Succinyl-2-L-amino-6-oxoheptanedioate | cytosol | 2.6.1.17 | WP_091325868.1 or WP_091328494.1 | -
HSK: Homoserine kinase | ATP + L-Homoserine -> ADP + H+ + O-Phospho-L-homoserine | cytosol | 2.7.1.39 | WP_091321608.1 or WP_091328834.1 | -
THRS: Threonine synthase | H2O + O-Phospho-L-homoserine -> Phosphate + L-Threonine | cytosol | 4.2.3.1 | WP_091323555.1 or WP_091328832.1 | -
SDPDS: Succinyl-diaminopimelate desuccinylase | H2O + N-Succinyl-LL-2,6-diaminoheptanedioate -> LL-2,6-Diaminoheptanedioate + Succinate | cytosol | 3.5.1.18 | WP_091323024.1 or WP_091325877.1 or WP_091328567.1 | -
DAPE: Diaminopimelate epimerase | LL-2,6-Diaminoheptanedioate <-> Meso-2,6-Diaminoheptanedioate | cytosol | 5.1.1.7 | WP_091321145.1 | -
DAPDC: Diaminopimelate decarboxylase | Meso-2,6-Diaminoheptanedioate + H+ -> CO2 + L-Lysine | cytosol | 4.1.1.20 | WP_091328828.1 | -

Genes: WP_091323276.1, WP_091323278.1, WP_091319973.1, WP_091328828.1, WP_091321145.1, WP_091329625.1, WP_091321088.1, WP_091328830.1, WP_091321608.1, WP_091328834.1, WP_091323024.1, WP_091325877.1, WP_091328567.1, WP_091325868.1, WP_091328494.1, WP_091323499.1, WP_091325952.1, WP_091329769.1, WP_091323555.1, WP_091328832.1